# Folate biosynthesis - Asparagus officinalis (garden asparagus)
KEGG pathway aof00790
Organism: Asparagus officinalis (garden asparagus) (Eukaryotes > Plants > Monocots > Asparagus family)
Projected from a reference pathway through KEGG orthologs, so not all of it need apply to this organism.
Only part of this genome's gene assignments is listed here.
Class: Metabolism > Metabolism of cofactors and vitamins

## Tetrahydrofolate biosynthesis, GTP => THF (module M00126, complete in this genome)
(1) GTP => Formamidopyrimidine nucleoside triphosphate. GTP + H2O <=> Formamidopyrimidine nucleoside triphosphate (R00428, EC 3.5.4.16). Catalysed by GTP cyclohydrolase IA: 109839630.
(2) Formamidopyrimidine nucleoside triphosphate => 2,5-Diaminopyrimidine nucleoside triphosphate. Formamidopyrimidine nucleoside triphosphate + H2O <=> 2,5-Diaminopyrimidine nucleoside triphosphate + Formate (R05046, EC 3.5.4.16). Catalysed by GTP cyclohydrolase IA: 109839630.
(3) 2,5-Diaminopyrimidine nucleoside triphosphate <=> 2,5-Diamino-6-(5'-triphosphoryl-3',4'-trihydroxy-2'-oxopentyl)-amino-4-oxopyrimidine (R05048, EC 3.5.4.16). Catalysed by GTP cyclohydrolase IA: 109839630.
(4) 2,5-Diamino-6-(5'-triphosphoryl-3',4'-trihydroxy-2'-oxopentyl)-amino-4-oxopyrimidine => 7,8-Dihydroneopterin 3'-triphosphate. 7,8-Dihydroneopterin 3'-triphosphate + H2O <=> 2,5-Diamino-6-(5'-triphosphoryl-3',4'-trihydroxy-2'-oxopentyl)-amino-4-oxopyrimidine (R04639, EC 3.5.4.16). Catalysed by GTP cyclohydrolase IA: 109839630.
(5) 7,8-Dihydroneopterin 3'-triphosphate => Dihydroneopterin phosphate. Reaction R04638.
(6) Dihydroneopterin phosphate => 7,8-Dihydroneopterin. Reaction R04621.
  Alternative to steps 5-6: 7,8-Dihydroneopterin 3'-triphosphate => 7,8-Dihydroneopterin. 7,8-Dihydroneopterin 3'-triphosphate + 3 H2O <=> 7,8-Dihydroneopterin + 3 Orthophosphate (R04620, EC 3.1.3.1). Catalysed by alkaline phosphatase D: 109839102.
(7) 7,8-Dihydroneopterin => 6-(Hydroxymethyl)-7,8-dihydropterin. 7,8-Dihydroneopterin <=> Glycolaldehyde + 6-(Hydroxymethyl)-7,8-dihydropterin (R03504, EC 4.1.2.25). Catalysed by 7,8-dihydroneopterin aldolase/epimerase/oxygenase: 109821481, 109844084.
(8) 6-(Hydroxymethyl)-7,8-dihydropterin => 6-Hydroxymethyl-7,8-dihydropterin diphosphate. ATP + 6-(Hydroxymethyl)-7,8-dihydropterin <=> AMP + 6-Hydroxymethyl-7,8-dihydropterin diphosphate (R03503, EC 2.7.6.3). Catalysed by 2-amino-4-hydroxy-6-hydroxymethyldihydropteridine diphosphokinase / dihydropteroate synthase: 109844581, 109846435.
(9) From the product of step 7: 6-(Hydroxymethyl)-7,8-dihydropterin => Dihydropteroate. 6-(Hydroxymethyl)-7,8-dihydropterin + 4-Aminobenzoate <=> Dihydropteroate + H2O (R03066, EC 2.5.1.15). Catalysed by 2-amino-4-hydroxy-6-hydroxymethyldihydropteridine diphosphokinase / dihydropteroate synthase: 109844581, 109846435.
(10) From the product of step 8: 6-Hydroxymethyl-7,8-dihydropterin diphosphate => Dihydropteroate. 6-Hydroxymethyl-7,8-dihydropterin diphosphate + 4-Aminobenzoate <=> Diphosphate + Dihydropteroate (R03067, EC 2.5.1.15). Catalysed by 2-amino-4-hydroxy-6-hydroxymethyldihydropteridine diphosphokinase / dihydropteroate synthase: 109844581, 109846435.
(11) Dihydropteroate => Dihydrofolate. ATP + Dihydropteroate + L-Glutamate <=> ADP + Orthophosphate + Dihydrofolate (R02237, EC 6.3.2.12, 6.3.2.17). Catalysed by folylpolyglutamate synthase: 109822915, 109822916, 109840735; dihydrofolate synthase: 109828889.
(12) Dihydrofolate <=> Tetrahydrofolate. Tetrahydrofolate + NAD+ <=> Dihydrofolate + NADH + H+ (R00936, EC 1.5.1.3). Catalysed by dihydrofolate reductase / thymidylate synthase: 109830591. Alternatively: Tetrahydrofolate + NADP+ <=> Dihydrofolate + NADPH + H+ (R00939, EC 1.5.1.3). Catalysed by dihydrofolate reductase / thymidylate synthase: 109830591.

## Molybdenum cofactor biosynthesis, GTP => molybdenum cofactor (module M00880, partly present)
(1) GTP => (8S)-3',8-Cyclo-7,8-dihydroguanosine 5'-triphosphate. GTP + S-Adenosyl-L-methionine + Reduced acceptor <=> (8S)-3',8-Cyclo-7,8-dihydroguanosine 5'-triphosphate + 5'-Deoxyadenosine + L-Methionine + Acceptor (R09394, EC 4.1.99.22). Catalysed by GTP 3',8-cyclase: 109840974.
(2) (8S)-3',8-Cyclo-7,8-dihydroguanosine 5'-triphosphate => Precursor Z. (8S)-3',8-Cyclo-7,8-dihydroguanosine 5'-triphosphate + H2O <=> Precursor Z + Diphosphate (R11372, EC 4.6.1.17). Catalysed by cyclic pyranopterin monophosphate synthase: 109842803.
(3) Precursor Z => Molybdopterin. Reaction R09395.
(4) Molybdopterin => Adenylated molybdopterin. ATP + Molybdopterin <=> Diphosphate + Adenylated molybdopterin (R09726, EC 2.7.7.75). Catalysed by gephyrin: 109838838.
(5) Adenylated molybdopterin => Molybdoenzyme molybdenum cofactor. Adenylated molybdopterin + Molybdate <=> Molybdoenzyme molybdenum cofactor + AMP + H2O (R09735, EC 2.10.1.1). Catalysed by gephyrin: 109838838.

## Further reactions
  GTP => 2,5-Diamino-6-(5-phospho-D-ribosylamino)pyrimidin-4(3H)-one. GTP + 4 H2O <=> Formate + 2,5-Diamino-6-(5-phospho-D-ribosylamino)pyrimidin-4(3H)-one + 2 Orthophosphate (R00425, EC 3.5.4.25). Catalysed by 3,4-dihydroxy 2-butanone 4-phosphate synthase / GTP cyclohydrolase II: 109829901, 109832790.
  7,8-Dihydroneopterin => 7,8-Dihydroxanthopterin. 7,8-Dihydroneopterin + Oxygen <=> 7,8-Dihydroxanthopterin + Formate + Glycolaldehyde (R11037, EC 1.13.11.81). Catalysed by 7,8-dihydroneopterin aldolase/epimerase/oxygenase: 109821481, 109844084.
  7,8-Dihydroneopterin <=> 7,8-Dihydromonapterin (R11073, EC 5.1.99.8). Catalysed by 7,8-dihydroneopterin aldolase/epimerase/oxygenase: 109821481, 109844084.
  Dihydrofolate <=> Folate. Dihydrofolate + NAD+ <=> Folate + NADH + H+ (R02235, EC 1.5.1.3). Catalysed by dihydrofolate reductase / thymidylate synthase: 109830591.
  Folate => Tetrahydrofolate. Tetrahydrofolate + 2 NAD+ <=> Folate + 2 NADH + 2 H+ (R00937, EC 1.5.1.3). Catalysed by dihydrofolate reductase / thymidylate synthase: 109830591.
  Tetrahydrofolate <=> THF-L-glutamate. ATP + Tetrahydrofolate + L-Glutamate <=> ADP + Orthophosphate + THF-L-glutamate (R00942, EC 6.3.2.17). Catalysed by folylpolyglutamate synthase: 109822915, 109822916, 109840735.
  Folate => Tetrahydrofolate. Tetrahydrofolate + 2 NADP+ <=> Folate + 2 NADPH + 2 H+ (R00940, EC 1.5.1.3). Catalysed by dihydrofolate reductase / thymidylate synthase: 109830591.
  Dihydrofolate <=> Folate. Dihydrofolate + NADP+ <=> Folate + NADPH + H+ (R02236, EC 1.5.1.3). Catalysed by dihydrofolate reductase / thymidylate synthase: 109830591.
  6-Pyruvoyltetrahydropterin => 6-Lactoyl-5,6,7,8-tetrahydropterin. 6-Lactoyl-5,6,7,8-tetrahydropterin + NADP+ <=> 6-Pyruvoyltetrahydropterin + NADPH + H+ (R04285, EC 1.1.1.184). Catalysed by carbonyl reductase 1: 109824737, 109826236, 109830212.
  4a-Hydroxytetrahydrobiopterin => Dihydrobiopterin. 4a-Hydroxytetrahydrobiopterin <=> Dihydrobiopterin + H2O (R04734, EC 4.2.1.96). Catalysed by 4a-hydroxytetrahydrobiopterin dehydratase: 109826510.
  Sepiapterin => 7,8-Dihydrobiopterin. 7,8-Dihydrobiopterin + NADP+ <=> Sepiapterin + NADPH + H+ (R02975, EC 1.1.1.184). Catalysed by carbonyl reductase 1: 109824737, 109826236, 109830212.
  Molybdoenzyme molybdenum cofactor => Thio-molybdenum cofactor. Molybdoenzyme molybdenum cofactor + L-Cysteine + Reduced acceptor + H+ <=> Thio-molybdenum cofactor + L-Alanine + H2O + Acceptor (R11583, EC 2.8.1.9). Catalysed by molybdenum cofactor sulfurtransferase: 109844527.
  Chorismate => 4-Amino-4-deoxychorismate. Chorismate + L-Glutamine <=> 4-Amino-4-deoxychorismate + L-Glutamate (R01716, EC 2.6.1.85). Catalysed by para-aminobenzoate synthetase: 109840370.
  4-Amino-4-deoxychorismate => 4-Aminobenzoate. 4-Amino-4-deoxychorismate <=> 4-Aminobenzoate + Pyruvate (R05553, EC 4.1.3.38). Catalysed by 4-amino-4-deoxychorismate lyase: 109827100, 109830132, 109844221.
  THF-polyglutamate <=> THF-polyglutamate. ATP + THF-polyglutamate(n) + L-Glutamate <=> ADP + Orthophosphate + THF-polyglutamate(n+1) (R04241, EC 6.3.2.17). Catalysed by folylpolyglutamate synthase: 109822915, 109822916, 109840735.
  THF-polyglutamate => Tetrahydrofolate. THF-polyglutamate + (n-1) H2O <=> Tetrahydrofolate + (n-1) L-Glutamate (R04242, EC 3.4.19.9). Catalysed by gamma-glutamyl hydrolase: 109848496.

## Modules complete in this genome
  Tetrahydrofolate biosynthesis, GTP => THF (M00126)
